Glycolysis in Dechloromonas denitrificans G6

Genome GCF_020510645.1 (Betaproteobacteria); 12 of 18 orthologous groups present.

- Glk, Glucokinase (COG0837; EC 2.7.1.2): KI615_RS18295 (WP_226471566.1, 309 aa)
- Pgi, Glucose-6-phosphate isomerase (COG0166; EC 5.3.1.9): KI615_RS18335 (WP_226471572.1, 527 aa)
- OxdD, Oxalate decarboxylase/archaeal phosphoglucose isomerase (COG2140; EC 5.3.1.9): KI615_RS03300 (WP_226472267.1, 127 aa)
- PfkA, 6-phosphofructokinase, ATP- or PPi-dependent (COG0205; EC 2.7.1.11;EC 2.7.1.90): KI615_RS06560 (WP_226472668.1, 419 aa)
- RbsK, 6-phosphofructokinase, ribokinase family (COG0524; EC 2.7.1.11): KI615_RS20605 (WP_226471851.1, 311 aa)
- Fba, Fructose bisphosphate aldolase, class II (COG0191; EC 4.1.2.13): KI615_RS19245 (WP_226417256.1, 354 aa), KI615_RS19260 (WP_226417259.1, 345 aa)
- TpiA, Triosephosphate isomerase (COG0149; EC 5.3.1.1): KI615_RS17250 (WP_226471469.1, 249 aa)
- GapA, Glyceraldehyde-3-phosphate dehydrogenase (COG0057; EC 1.2.1.12): KI615_RS19220 (WP_226417251.1, 338 aa), KI615_RS19230 (WP_226471669.1, 349 aa), KI615_RS19265 (WP_226471672.1, 335 aa)
- Pgk, 3-phosphoglycerate kinase (COG0126; EC 2.7.2.3): KI615_RS19235 (WP_226417254.1, 394 aa)
- GpmI, Phosphoglycerate mutase, BPG-independent (COG0696; EC 5.4.2.12): KI615_RS01445 (WP_226418070.1, 546 aa)
- Eno, Enolase (COG0148; EC 4.2.1.11): KI615_RS12370 (WP_226415688.1, 427 aa)
- PykF, Pyruvate kinase (COG0469; EC 2.7.1.40): KI615_RS19240 (WP_226471670.1, 477 aa)
Not found in this genome: Hxk (COG5026), Pfk2 (COG4809), Fba1 (COG3588), FbaB (COG1830), GpmA (COG0588), ApgM (COG3635)
